# RNA polymerase - Hungateiclostridiaceae bacterium KB18
KEGG pathway ruk03020
Organism: Hungateiclostridiaceae bacterium KB18 (Prokaryotes > Bacteria > Clostridia > unclassified Oscillospiraceae)
Derived from the reference map by orthology, which does not show that the pathway is active here.
Class: Genetic Information Processing > Transcription

[Genes]
  A4V00_07200: DNA-directed RNA polymerase subunit beta [K03043; EC 2.7.7.6]
  A4V00_07195: DNA-directed RNA polymerase subunit beta' [K03046; EC 2.7.7.6]
  A4V00_10095: DNA-directed RNA polymerase subunit alpha [K03040; EC 2.7.7.6]
  A4V00_02400: DNA-directed RNA polymerase subunit omega [K03060; EC 2.7.7.6]
